Glutamate metabolism in Chromobacterium haemolyticum DSM 19808
Subsystem of EMBL GEMs Chromobacterium haemolyticum DSM 19808, a genome-scale metabolic model of Chromobacterium haemolyticum DSM 19808. It holds 6 reactions and 10 genes.
The model file names no subsystems; reactions are grouped by the subsystem or pathway that their identifiers have in BiGG, VMH, KEGG or MetaCyc, so a group may be only a fragment of its pathway.

- ATP + L-Glutamate + Ammonium -> ADP + L-Glutamine + H+ + Phosphate in the cytosol. Glutamine synthetase (EC 6.3.1.2), encoded by GYH29_RS14285 or GYH29_RS08435 or glnA or WP_043641573.1.
- L-Glutamine + H2O -> L-Glutamate + Ammonium in the cytosol. Glutaminase (EC 6.3.5.5), encoded by WP_043636360.1.
- L-Glutamate + H+ -> 4-Aminobutanoate + CO2 in the cytosol. Glutamate Decarboxylase (EC 4.1.1.15), encoded by speA.
- L-Glutamate + H2O + NAD+ -> 2-Oxoglutarate + H+ + NADH + Ammonium in the cytosol. Glutamate dehydrogenase  NAD (EC 1.4.1.4), encoded by WP_043632920.1.
- L-Glutamate + H2O + NADP+ <-> 2-Oxoglutarate + H+ + NADPH + Ammonium in the cytosol. Glutamate dehydrogenase (NADP) (EC 1.4.1.4), encoded by WP_043635094.1.
- 2-Oxoglutarate + L-Glutamine + H+ + NADPH -> 2 L-Glutamate + NADP+ in the cytosol. Glutamate synthase (NADPH) (EC 1.4.1.13), encoded by WP_043636986.1 and WP_043636995.1.